A KEGG organism pathway
Organism: Limnobaculum parvum (Prokaryotes > Bacteria > Enterobacteria > Limnobaculum)
Projected from a reference pathway through KEGG orthologs, so not all of it need apply to this organism.

Reaction sequence 1
1) L-Aspartate => 4-Phospho-L-aspartate. ATP + L-Aspartate <=> ADP + 4-Phospho-L-aspartate (R00480, EC 2.7.2.4). Catalysed by aspartate kinase: HYN51_07885; bifunctional aspartokinase / homoserine dehydrogenase 1: HYN51_05965; bifunctional aspartokinase / homoserine dehydrogenase 2: metL (HYN51_10980).
2) 4-Phospho-L-aspartate => L-Aspartate 4-semialdehyde. L-Aspartate 4-semialdehyde + Orthophosphate + NADP+ <=> 4-Phospho-L-aspartate + NADPH + H+ (R02291, EC 1.2.1.11). Catalysed by aspartate-semialdehyde dehydrogenase: asd (HYN51_08585).
3) L-Aspartate 4-semialdehyde => (2S,4S)-4-Hydroxy-2,3,4,5-tetrahydrodipicolinate. L-Aspartate 4-semialdehyde + Pyruvate <=> (2S,4S)-4-Hydroxy-2,3,4,5-tetrahydrodipicolinate + H2O (R10147, EC 4.3.3.7). Catalysed by 4-hydroxy-tetrahydrodipicolinate synthase: HYN51_14265, HYN51_02325.
4) (2S,4S)-4-Hydroxy-2,3,4,5-tetrahydrodipicolinate => 2,3,4,5-Tetrahydrodipicolinate. 2,3,4,5-Tetrahydrodipicolinate + NAD+ + H2O <=> (2S,4S)-4-Hydroxy-2,3,4,5-tetrahydrodipicolinate + NADH + H+ (R04198, EC 1.17.1.8). Catalysed by 4-hydroxy-tetrahydrodipicolinate reductase: HYN51_05850. Alternatively: 2,3,4,5-Tetrahydrodipicolinate + NADP+ + H2O <=> (2S,4S)-4-Hydroxy-2,3,4,5-tetrahydrodipicolinate + NADPH + H+ (R04199, EC 1.17.1.8). Catalysed by 4-hydroxy-tetrahydrodipicolinate reductase: HYN51_05850.
5) 2,3,4,5-Tetrahydrodipicolinate => N-Succinyl-2-L-amino-6-oxoheptanedioate. Succinyl-CoA + 2,3,4,5-Tetrahydrodipicolinate + H2O <=> CoA + N-Succinyl-2-L-amino-6-oxoheptanedioate (R04365, EC 2.3.1.117). Catalysed by 2,3,4,5-tetrahydropyridine-2,6-dicarboxylate N-succinyltransferase: dapD (HYN51_13555).
6) N-Succinyl-2-L-amino-6-oxoheptanedioate <=> N-Succinyl-LL-2,6-diaminoheptanedioate. N-Succinyl-LL-2,6-diaminoheptanedioate + 2-Oxoglutarate <=> N-Succinyl-2-L-amino-6-oxoheptanedioate + L-Glutamate (R04475, EC 2.6.1.17). Catalysed by acetylornithine/N-succinyldiaminopimelate aminotransferase: HYN51_08255.
7) N-Succinyl-LL-2,6-diaminoheptanedioate => LL-2,6-Diaminoheptanedioate. N-Succinyl-LL-2,6-diaminoheptanedioate + H2O <=> Succinate + LL-2,6-Diaminoheptanedioate (R02734, EC 3.5.1.18). Catalysed by succinyl-diaminopimelate desuccinylase: dapE (HYN51_14305).
8) LL-2,6-Diaminoheptanedioate <=> meso-2,6-Diaminoheptanedioate (R02735, EC 5.1.1.7). Catalysed by diaminopimelate epimerase: HYN51_09620.
9) meso-2,6-Diaminoheptanedioate => L-Lysine. meso-2,6-Diaminoheptanedioate <=> L-Lysine + CO2 (R00451, EC 4.1.1.20). Catalysed by diaminopimelate decarboxylase: lysA (HYN51_09625).

Further reactions
* L-2-Amino-6-oxoheptanedioate <=> meso-2,6-Diaminoheptanedioate. meso-2,6-Diaminoheptanedioate + NADP+ + H2O <=> L-2-Amino-6-oxoheptanedioate + Ammonia + NADPH + H+ (R02755, EC 1.4.1.16). Catalysed by diaminopimelate dehydrogenase: HYN51_05185.
* meso-2,6-Diaminoheptanedioate => UDP-N-acetylmuramoyl-L-alanyl-gamma-D-glutamyl-meso-2,6-diaminopimelate. ATP + UDP-N-acetylmuramoyl-L-alanyl-D-glutamate + meso-2,6-Diaminoheptanedioate <=> ADP + Orthophosphate + UDP-N-acetylmuramoyl-L-alanyl-gamma-D-glutamyl-meso-2,6-diaminopimelate (R02788, EC 6.3.2.13). Catalysed by UDP-N-acetylmuramoyl-L-alanyl-D-glutamate--2,6-diaminopimelate ligase: HYN51_05665.
* UDP-N-acetylmuramoyl-L-alanyl-gamma-D-glutamyl-meso-2,6-diaminopimelate => UDP-N-acetylmuramoyl-L-alanyl-D-glutamyl-6-carboxy-L-lysyl-D-alanyl-D-alanine. ATP + UDP-N-acetylmuramoyl-L-alanyl-gamma-D-glutamyl-meso-2,6-diaminopimelate + D-Alanyl-D-alanine <=> ADP + Orthophosphate + UDP-N-acetylmuramoyl-L-alanyl-D-glutamyl-6-carboxy-L-lysyl-D-alanyl-D-alanine (R04617, EC 6.3.2.10). Catalysed by UDP-N-acetylmuramoyl-tripeptide--D-alanyl-D-alanine ligase: HYN51_05660.
* L-Homoserine <=> L-Aspartate 4-semialdehyde. L-Homoserine + NAD+ <=> L-Aspartate 4-semialdehyde + NADH + H+ (R01773, EC 1.1.1.3). Catalysed by bifunctional aspartokinase / homoserine dehydrogenase 1: HYN51_05965; bifunctional aspartokinase / homoserine dehydrogenase 2: metL.
* L-Homoserine <=> L-Aspartate 4-semialdehyde. L-Homoserine + NADP+ <=> L-Aspartate 4-semialdehyde + NADPH + H+ (R01775, EC 1.1.1.3). Catalysed by bifunctional aspartokinase / homoserine dehydrogenase 1: HYN51_05965; bifunctional aspartokinase / homoserine dehydrogenase 2: metL.

This pathway is Lysine biosynthesis - Limnobaculum parvum.
KEGG pathway lpv00300
Class: Metabolism > Amino acid metabolism

Modules complete in this genome
* Lysine biosynthesis, DAP dehydrogenase pathway, aspartate => lysine (M00526)
* Lysine biosynthesis, succinyl-DAP pathway, aspartate => lysine (M00016)
